Glycolysis / Gluconeogenesis in Rhodanobacter glycinis MO64
Subsystem of EMBL GEMs Rhodanobacter glycinis MO64, a genome-scale metabolic model of Rhodanobacter glycinis MO64. It holds 15 reactions and 20 genes.
The model file names no subsystems; reactions are grouped by the subsystem or pathway that their identifiers have in BiGG, VMH, KEGG or MetaCyc, so a group may be only a fragment of its pathway.

reaction | equation | compartment | EC | gene rule | PMID
Alcohol dehydrogenase (ethanol, NADP) | Ethanol + NADP+ ⇌ Acetaldehyde + H+ + NADPH | cytosol | 1.1.1.1, 1.1.1.184, 1.1.1.2 | WP_092705299.1 | -
Enolase | D-Glycerate 2-phosphate ⇌ H2O + Phosphoenolpyruvate | cytosol | 4.2.1.11 | WP_092703459.1 | -
Pyruvate kinase | ADP + H+ + Phosphoenolpyruvate → ATP + Pyruvate | cytosol | 2.7.1.40 | WP_092700660.1 or WP_092701926.1 | -
Pyruvate dehydrogenase | CoA + NAD+ + Pyruvate → Acetyl-CoA + CO2 + NADH | cytosol | 2.3.1.12 | WP_008208801.1 and WP_008214372.1 and WP_092704215.1 | -
Phosphoenolpyruvate synthase | ATP + H2O + Pyruvate → AMP + 2 H+ + Phosphoenolpyruvate + Phosphate | cytosol | 2.7.9.2 | WP_092704863.1 | -
Fructose-bisphosphate aldolase | D-Fructose 1,6-bisphosphate ⇌ Dihydroxyacetone phosphate + Glyceraldehyde 3-phosphate | cytosol | 4.1.2.13 | WP_092705149.1 | -
Triose-phosphate isomerase | Dihydroxyacetone phosphate ⇌ Glyceraldehyde 3-phosphate | cytosol | 5.3.1.1 | WP_092703528.1 | -
Glyceraldehyde-3-phosphate dehydrogenase | Glyceraldehyde 3-phosphate + NAD+ + Phosphate ⇌ 3-Phospho-D-glyceroyl phosphate + H+ + NADH | cytosol | 1.2.1.59 | WP_092701916.1 | -
Phosphoglycerate kinase | 3-Phospho-D-glycerate + ATP ⇌ 3-Phospho-D-glyceroyl phosphate + ADP | cytosol | 2.7.2.3 | WP_092703701.1 | -
Fructose-bisphosphatase | D-Fructose 1,6-bisphosphate + H2O → D-Fructose 6-phosphate + Phosphate | cytosol | 3.1.3.11 | WP_092704747.1 or WP_092705026.1 | -
Glucose 6 phosphate isomerase | Beta D glucose 6 phosphate ⇌ D-Fructose 6-phosphate | cytosol | 5.3.1.9 | WP_092702712.1 | -
Glucose-6-phosphate isomerase | D-Glucose 6-phosphate ⇌ D-Fructose 6-phosphate | cytosol | 5.3.1.9 | WP_092702712.1 | -
Hexokinase (D-glucose:ATP) | ATP + D-Glucose → ADP + D-Glucose 6-phosphate + H+ | cytosol | 2.7.1.2 | WP_092702559.1 | -
PEPCK re | GTP + Oxaloacetate → CO2 + GDP + Phosphoenolpyruvate | cytosol | 4.1.1.32 | WP_092703784.1 | -
Phosphoglycerate mutase | D-Glycerate 2-phosphate ⇌ 3-Phospho-D-glycerate | cytosol | 5.4.2.12 | WP_092702680.1 or WP_092702742.1 or WP_092703386.1 | -